Riboflavin biosynthesis in Lasiodiplodia theobromae

Class: Cofactor biosynthesis. Proteins placed by automatic annotation (unreviewed entries).

Sub-pathway: 2-hydroxy-3-oxobutyl phosphate from D-ribulose 5-phosphate
Step 1 of 1: 3,4-dihydroxy-2-butanone-4-phosphate synthase (EC 4.1.99.12). Genes: RIB3 (DBV05_g1891, A0A5N5DNF0)
  D-ribulose 5-phosphate = (2S)-2-hydroxy-3-oxobutyl phosphate + formate + H(+) [RHEA:18457]

Sub-pathway: riboflavin from 2-hydroxy-3-oxobutyl phosphate and 5-amino-6-(D-ribitylamino)uracil
Step 1 of 2: 6,7-dimethyl-8-ribityllumazine synthase (EC 2.5.1.78). Genes: DBV05_g9781 (A0A5N5D1I9), DBV05_g9780 (A0A5N5D1K5)
  (2S)-2-hydroxy-3-oxobutyl phosphate + 5-amino-6-(D-ribitylamino)uracil = 6,7-dimethyl-8-(1-D-ribityl)lumazine + phosphate + 2 H2O + H(+) [RHEA:26152]
